L-phenylalanine biosynthesis in Goekera deserti

Class: Amino-acid biosynthesis. Proteins placed by automatic annotation (unreviewed entries).

Sub-pathway: phenylpyruvate from prephenate
Step 1 of 1: prephenate dehydratase (EC 4.2.1.51). Genes: pheA (G1H19_19025, A0A7K3WHU7)
  prephenate + H(+) = 3-phenylpyruvate + CO2 + H2O [RHEA:21648]
